Sterol Biosynthesis in Mycoplasma collis ATCC 35278
Subsystem of EMBL GEMs Mycoplasma collis ATCC 35278, a genome-scale metabolic model of Mycoplasma collis ATCC 35278. It holds 3 reactions.
The model file names no subsystems; reactions are grouped by the subsystem or pathway that their identifiers have in BiGG, VMH, KEGG or MetaCyc, so a group may be only a fragment of its pathway.

reaction | equation | compartment | EC | gene rule | PMID
MEVK2: Mevalonate kinase  ctp | CTP + R Mevalonate -> CDP + H+ + R 5 Phosphomevalonate | cytosol | 2.7.1.36 | - | -
PMEVK: Phosphomevalonate kinase | ATP + R 5 Phosphomevalonate -> ADP + R 5 Diphosphomevalonate | cytosol | 2.7.4.2 | - | -
DPMVD: Diphosphomevalonate decarboxylase | ATP + R 5 Diphosphomevalonate -> ADP + CO2 + Isopentenyl diphosphate + Phosphate | cytosol | 4.1.1.33 | - | -